Organism: Salvia bowleyana
Source: MapMan bin assignment (PLAZA 5.0)

Genes assigned to this bin (5):
SalBow1G7101, SalBow8G0913, SalBow2G0815, SalBow1G5580, SalBow5G2514

MapMan bin: Protein biosynthesis > organelle machinery > translation elongation > elongation factor (EF-P)
Identifier: 17.7.4.4
Parent bin: Protein biosynthesis > organelle machinery > translation elongation
